L-citrulline degradation

Organism: Amaranthus hypochondriacus
Source: AhypochondriacusCyc enzyme list, placed on PMN pathways by enzyme name (computationally predicted pathway/genome database)

Reactions in order:
1. H+ + L-citrulline + phosphate <=> L-ornithine + carbamoyl phosphate (EC 2.1.3.3; ORNCARBAMTRANSFER-RXN)
   enzyme: ornithine carbamoyltransferase, encoded by AH023788, AH011379, AH011617
2. carbamoyl phosphate + ADP <=> carbamate + ATP (EC 2.7.2; RXN-14196)
   enzyme: carbamate kinase, encoded by AH022071, AH009206
3. carbamate + 2 H+ => CO2 + ammonium (EC 4.2.1.104; RXN0-5222; spontaneous)

Genes (5): AH023788, AH011379, AH011617, AH022071, AH009206

Identifier: CITRULLINE-DEG-PWY
Pathway class: Other Amino Acid Degradation
Evidence in the reference record: computational

Summary (from the reference record of this pathway):
General background: The citrulline degradation pathway is widely distributed among prokaryotic organisms but occurs also in eukaryotic organisms, often associated with the degradation of arginine into citrulline (e.g. arginine degradation VI (arginase 2 pathway)). About the pathway: The enzymes of this pathway, as well as arginine deiminase, have also been found in Arabidopsis thaliana, and it was shown that Arabidopsis chloroplasts can metabolize arginine and citrulline all the way to CO2. However, since Arabidopsis rarely encounters exogenous citrulline, it is thought that in this organism the pathway may serve as a means for extracting nitrogen from endogenous sources [PMID 8278506]. Organisms that employ this pathway use the enzyme ornithine carbamoyltransferase to convert L-citrulline to L-ornithine and carbamoyl-phosphate. The latter is then broken into ammonia and CO2 in an ATP-forming reaction, catalyzed by the enzyme carbamate kinase. The ornithine carbamoyltransferase (OTC) has been identified from a T-DNA-tagged mutant of Arabidopsis and has been shown to be encoded by a gene that overlaps with another, unrelated gene (AUL1), one of the rare cases of gene convergence observed in Arabidopsis [PMID 10561504]. Ornithine carbamoyltransferase has also been cloned from other plant sources such as Pisum sativum [PMID 8914525] and Canavalia lineata [PMID 10987149] [PMID 11575720].
